A KEGG organism pathway
Organism: Pseudobacillus badius (Prokaryotes > Bacteria > Bacilli > Pseudobacillus)
The steps and any description are KEGG's general ones. This genome's genes are matched to them by orthology.

Reaction sequence 1:
(1) Pyruvate + Thiamin diphosphate => 2-(alpha-Hydroxyethyl)thiamine diphosphate. Pyruvate + Thiamin diphosphate <=> 2-(alpha-Hydroxyethyl)thiamine diphosphate + CO2 (R00014, EC 1.2.4.1). Catalysed by pyruvate dehydrogenase E1 component subunit alpha: pdhA (K7T73_05470), pdhA (K7T73_17295); pyruvate dehydrogenase E1 component subunit beta: K7T73_05475.
(2) 2-(alpha-Hydroxyethyl)thiamine diphosphate + Enzyme N6-(lipoyl)lysine <=> [Dihydrolipoyllysine-residue acetyltransferase] S-acetyldihydrolipoyllysine + Thiamin diphosphate (R03270, EC 1.2.4.1). Catalysed by pyruvate dehydrogenase E1 component subunit alpha: pdhA; pyruvate dehydrogenase E1 component subunit beta: K7T73_05475.
(3) [Dihydrolipoyllysine-residue acetyltransferase] S-acetyldihydrolipoyllysine <=> Acetyl-CoA + Enzyme N6-(dihydrolipoyl)lysine. Acetyl-CoA + Enzyme N6-(dihydrolipoyl)lysine <=> CoA + [Dihydrolipoyllysine-residue acetyltransferase] S-acetyldihydrolipoyllysine (R02569, EC 2.3.1.12). Catalysed by pyruvate dehydrogenase E2 component (dihydrolipoyllysine-residue acetyltransferase): K7T73_05480, K7T73_18020.
Alternative to steps 1-3: Pyruvate => Acetyl-CoA. Pyruvate + CoA + NAD+ <=> Acetyl-CoA + CO2 + NADH + H+ (R00209, EC 1.2.1.104). Catalysed by pyruvate dehydrogenase E1 component subunit alpha: pdhA; pyruvate dehydrogenase E1 component subunit beta: K7T73_05475; dihydrolipoyl dehydrogenase: lpdA (K7T73_05485), lpdA (K7T73_12080), lpdA (K7T73_17775), lpdA (K7T73_18015); pyruvate dehydrogenase E2 component (dihydrolipoyllysine-residue acetyltransferase): K7T73_05480, K7T73_18020. Alternatively: 2 Reduced ferredoxin + Acetyl-CoA + CO2 + 2 H+ <=> 2 Oxidized ferredoxin + Pyruvate + CoA (R01196, EC 1.2.7.11). Catalysed by 2-oxoglutarate/2-oxoacid ferredoxin oxidoreductase subunit alpha: K7T73_06610; 2-oxoglutarate/2-oxoacid ferredoxin oxidoreductase subunit beta: K7T73_06615.
(4) Enzyme N6-(dihydrolipoyl)lysine <=> Enzyme N6-(lipoyl)lysine. Enzyme N6-(dihydrolipoyl)lysine + NAD+ <=> Enzyme N6-(lipoyl)lysine + NADH + H+ (R07618, EC 1.8.1.4). Catalysed by dihydrolipoyl dehydrogenase: lpdA.

Reaction sequence 2:
(1) Acetyl-CoA <=> Acetyl phosphate. Acetyl-CoA + Orthophosphate <=> CoA + Acetyl phosphate (R00230, EC 2.3.1.8). Catalysed by phosphate acetyltransferase: pta (K7T73_19005); putative phosphotransacetylase: pduL (K7T73_18275).
(2) Acetyl phosphate <=> Acetate. ATP + Acetate <=> ADP + Acetyl phosphate (R00315, EC 2.7.2.1). Catalysed by acetate kinase: K7T73_14810.

Further reactions:
Oxaloacetate <=> (S)-Malate. (S)-Malate + NAD+ <=> Oxaloacetate + NADH + H+ (R00342, EC 1.1.1.37). Catalysed by malate dehydrogenase: mdh (K7T73_14670), mdh (K7T73_18260).
Phosphoenolpyruvate => Pyruvate. ATP + Pyruvate <=> ADP + Phosphoenolpyruvate (R00200, EC 2.7.1.40). Catalysed by pyruvate kinase: K7T73_14295, pyk (K7T73_14700).
Pyruvate => Acetyl phosphate. Pyruvate + Orthophosphate + Oxygen <=> Acetyl phosphate + Hydrogen peroxide + CO2 (R00207, EC 1.2.3.3). Catalysed by pyruvate oxidase: K7T73_08245.
Acetate <=> Acetyl adenylate. ATP + Acetate <=> Diphosphate + Acetyl adenylate (R00316, EC 6.2.1.1). Catalysed by acetyl-CoA synthetase: K7T73_14855, acsA (K7T73_14905).
Acetyl adenylate <=> Acetyl-CoA. Acetyl adenylate + CoA <=> AMP + Acetyl-CoA (R00236, EC 6.2.1.1). Catalysed by acetyl-CoA synthetase: K7T73_14855, acsA.
Acetyl-CoA => Acetoacetyl-CoA. 2 Acetyl-CoA <=> CoA + Acetoacetyl-CoA (R00238, EC 2.3.1.9). Catalysed by acetyl-CoA C-acetyltransferase: K7T73_14400, K7T73_14580, K7T73_18920.
Acetyl-CoA => (S)-Malate. (S)-Malate + CoA <=> Acetyl-CoA + H2O + Glyoxylate (R00472, EC 2.3.3.9). Catalysed by malate synthase: K7T73_05200.
(S)-Malate <=> Pyruvate. (S)-Malate + NAD+ <=> Pyruvate + CO2 + NADH + H+ (R00214, EC 1.1.1.38). Catalysed by malate dehydrogenase (oxaloacetate-decarboxylating): K7T73_05225, K7T73_14725.
Pyruvate => Oxaloacetate. ATP + Pyruvate + HCO3- <=> ADP + Orthophosphate + Oxaloacetate (R00344, EC 6.4.1.1). Catalysed by pyruvate carboxylase: pyc (K7T73_05580), pyc (K7T73_20465).
Acetate <=> Acetyl-CoA. Succinyl-CoA + Acetate <=> Acetyl-CoA + Succinate (R10343, EC 2.8.3.18). Catalysed by succinyl-CoA:acetate CoA-transferase: K7T73_19110.
Acetyl-CoA => Malonyl-CoA. ATP + Acetyl-CoA + HCO3- <=> ADP + Orthophosphate + Malonyl-CoA (R00742, EC 6.4.1.2). Catalysed by acetyl-CoA carboxylase, biotin carboxylase subunit: K7T73_06710, accC (K7T73_12175), K7T73_19400; acetyl-CoA carboxylase carboxyl transferase subunit alpha: accA (K7T73_14710); acetyl-CoA carboxylase carboxyl transferase subunit beta: accD (K7T73_14715); acetyl-CoA carboxylase biotin carboxyl carrier protein: K7T73_06715, accB (K7T73_12180), K7T73_19405.
Acetyl-CoA => alpha-Isopropylmalate. alpha-Isopropylmalate + CoA <=> Acetyl-CoA + 3-Methyl-2-oxobutanoic acid + H2O (R01213, EC 2.3.3.13). Catalysed by 2-isopropylmalate synthase: K7T73_03720, K7T73_09605.
(R)-Lactate => Pyruvate. (R)-Lactate + 2 Ferricytochrome c <=> Pyruvate + 2 Ferrocytochrome c + 2 H+ (R00197, EC 1.1.2.4). Catalysed by D-lactate dehydrogenase (cytochrome): K7T73_01660.
Oxaloacetate <=> Phosphoenolpyruvate. ATP + Oxaloacetate <=> ADP + Phosphoenolpyruvate + CO2 (R00341, EC 4.1.1.49). Catalysed by phosphoenolpyruvate carboxykinase (ATP): pckA (K7T73_15120).
Phosphoenolpyruvate => Pyruvate. Nucleoside triphosphate + Pyruvate <=> NDP + Phosphoenolpyruvate (R02320, EC 2.7.1.40). Catalysed by pyruvate kinase: K7T73_14295, pyk.
(S)-Malate <=> Fumarate. (S)-Malate <=> Fumarate + H2O (R01082, EC 4.2.1.2). Catalysed by fumarate hydratase, class I: K7T73_03240; fumarate hydratase, class II: fumC (K7T73_03740).
(S)-Malate <=> Oxaloacetate. (S)-Malate + FAD <=> Oxaloacetate + FADH2 (R01257, EC 1.1.5.4). Catalysed by malate dehydrogenase (quinone): K7T73_02485.
(S)-Lactate => Acetate. (S)-Lactate + Oxygen <=> Acetate + CO2 + H2O (R00319, EC 1.13.12.4). Catalysed by lactate 2-monooxygenase: K7T73_19440.
Acetaldehyde <=> Acetyl-CoA. Acetaldehyde + CoA + NAD+ <=> Acetyl-CoA + NADH + H+ (R00228, EC 1.2.1.10). Catalysed by acetaldehyde dehydrogenase (acetylating): K7T73_18285.
Acetaldehyde <=> Acetate. Acetaldehyde + NAD+ + H2O <=> Acetate + NADH + H+ (R00710, EC 1.2.1.3). Catalysed by aldehyde dehydrogenase (NAD+): K7T73_07535, K7T73_17840, K7T73_21160, K7T73_21280.
Acetaldehyde <=> Acetate. Acetaldehyde + NADP+ + H2O <=> Acetate + NADPH + H+ (R00711, EC 1.2.1.-). Catalysed by aldehyde dehydrogenase: K7T73_16750.
Ethanol <=> Acetaldehyde. Ethanol + NAD+ <=> Acetaldehyde + NADH + H+ (R00754, EC 1.1.1.1). Catalysed by S-(hydroxymethyl)glutathione dehydrogenase / alcohol dehydrogenase: K7T73_03605; alcohol dehydrogenase, propanol-preferring: adhP (K7T73_16755).
(R)-S-Lactoylglutathione => (R)-Lactate. (R)-S-Lactoylglutathione + H2O <=> Glutathione + (R)-Lactate (R01736, EC 3.1.2.6). Catalysed by hydroxyacylglutathione hydrolase: K7T73_13185, K7T73_17275, K7T73_18245.
Methylglyoxal <=> (S)-Lactaldehyde. (S)-Lactaldehyde + NADP+ <=> Methylglyoxal + NADPH + H+ (R02260, EC 1.1.1.283). Catalysed by methylglyoxal/glyoxal reductase: K7T73_03625.
(R)-S-Lactoylglutathione <=> Methylglyoxal. (R)-S-Lactoylglutathione <=> Glutathione + Methylglyoxal (R02530, EC 4.4.1.5). Catalysed by lactoylglutathione lyase: K7T73_10640.

Compounds on the reference map, across all species:
Pyruvate; Acetyl-CoA; Acetate; Oxaloacetate; Succinate; Formate; Thiamin diphosphate; Phosphoenolpyruvate; Malonyl-CoA; Acetaldehyde; Fumarate; (S)-Malate; (S)-Lactate; Acetyl phosphate; (R)-Lactate; Acetoacetyl-CoA; (S)-Lactaldehyde; Ethanol; Methylglyoxal; (R)-Lactaldehyde; (R)-2-Hydroxybutane-1,2,4-tricarboxylate; (R)-2-Ethylmalate; alpha-Isopropylmalate; Acetylenedicarboxylate; (R)-S-Lactoylglutathione; 2-Hydroxyethylenedicarboxylate; 2-(alpha-Hydroxyethyl)thiamine diphosphate; Acetyl adenylate; 2-Propylmalate; Enzyme N6-(lipoyl)lysine; Enzyme N6-(dihydrolipoyl)lysine; [Dihydrolipoyllysine-residue acetyltransferase] S-acetyldihydrolipoyllysine

This pathway is Pyruvate metabolism - Pseudobacillus badius.
KEGG pathway bbad00620
Class: Metabolism > Carbohydrate metabolism

Modules complete in this genome:
Phosphate acetyltransferase-acetate kinase pathway, acetyl-CoA => acetate (M00579)
Pyruvate oxidation, pyruvate => acetyl-CoA (M00307)

Related pathways:
Glycolysis / Gluconeogenesis; Citrate cycle (TCA cycle); Fatty acid biosynthesis; Alanine, aspartate and glutamate metabolism; Glycine, serine and threonine metabolism; Valine, leucine and isoleucine biosynthesis; Lysine biosynthesis; Glyoxylate and dicarboxylate metabolism; Propanoate metabolism; Butanoate metabolism; Nicotinate and nicotinamide metabolism
